# Other types of O-glycan biosynthesis - Nostoc sp. CENA543
KEGG pathway noe00514
Organism: Nostoc sp. CENA543 (Prokaryotes > Bacteria > Cyanobacteriota > Nostoc)
Genes are placed on KEGG's reference pathway by orthology. The organism may not use every step.
Class: Metabolism > Glycan biosynthesis and metabolism

O-linked glycosylation is the attachment of monosaccharides to the hydroxyl groups of amino acids, mostly serine and threonine, and is found in eukaryotes, archaea and bacteria. O-glycans exhibit diverse types of modifications where the innermost monosaccharide is N-acetylgalactosamine (map00512), mannose in mammals (map00515), and others (this map) including N-acetylglucosamine, fucose, glucose, galactose, mannose in yeast and arabinose in plants.

## Reactions
Dolichyl phosphate D-mannose + [Protein]-L-serine <=> Dolichyl phosphate + G13027 (R07620, EC 2.4.1.109). Catalysed by dolichyl-phosphate-mannose-protein mannosyltransferase: CLI64_09865.
